1795832.3 (emmamglass/ProbioticsAndWomensHealth): genome-scale metabolic model of Eikenella halliae
File 1795832.3.sbml in the GitHub repository emmamglass/ProbioticsAndWomensHealth.

The model has 1007 reactions, 1152 metabolites and 673 genes. Metabolites by compartment: cytosol 1105, extracellular 47.
The model file names no subsystems; reactions are grouped by the subsystem or pathway that their identifiers have in BiGG, VMH, KEGG or MetaCyc, so a group may be only a fragment of its pathway.

Subsystems (reactions, genes):
- Reactions with no subsystem: 92, 90
- Purine metabolism: 64, 63
- Exchange and demand reactions: 48, 0
- Pyrimidine metabolism: 43, 39
- Transport: 42, 0
- Fatty acid biosynthesis: 40, 24
- Porphyrin and chlorophyll metabolism: 23, 30
- Glycine, serine and threonine metabolism: 22, 27
- Cysteine and methionine metabolism: 21, 29
- Glycerophospholipid metabolism: 21, 17
- Ubiquinone and other terpenoid-quinone biosynthesis: 20, 23
- Metabolism of xenobiotics by cytochrome P450: 20, 9
- Phenylalanine, tyrosine and tryptophan biosynthesis: 19, 23
- Lipopolysaccharide biosynthesis: 19, 23
- Glycolysis / Gluconeogenesis: 19, 29
- Alanine, aspartate and glutamate metabolism: 17, 17
- Valine, leucine and isoleucine biosynthesis: 17, 10
- Arginine and proline metabolism: 16, 16
- One carbon pool by folate: 15, 14
- Amino sugar and nucleotide sugar metabolism: 14, 13
- Pentose phosphate pathway: 13, 15
- Nicotinate and nicotinamide metabolism: 13, 18
- Folate biosynthesis: 13, 12
- Valine, leucine and isoleucine degradation: 13, 8
- Pantothenate and CoA biosynthesis: 12, 15
- Vitamin B6 metabolism: 12, 9
- Biosynthesis of unsaturated fatty acids: 11, 5
- Terpenoid backbone biosynthesis: 10, 9
- Carotenoid biosynthesis: 10, 4
- Lysine biosynthesis: 9, 10
- Chlorocyclohexane and chlorobenzene degradation: 9, 2
- Pyruvate metabolism: 8, 12
- Fatty acid elongation: 8, 4
- Riboflavin metabolism: 8, 8
- Fructose and mannose metabolism: 8, 9
- Thiamine metabolism: 8, 8
- Steroid hormone biosynthesis: 8, 1
- Nitrogen metabolism: 7, 9
- Phenylalanine metabolism: 7, 13
- beta-Alanine metabolism: 7, 8
- Chloroalkane and chloroalkene degradation: 7, 8
- Citrate cycle (TCA cycle): 7, 13
- Tryptophan metabolism: 7, 8
- Fatty Acid Degradation: 7, 9
- Fluorobenzoate degradation: 7, 2
- Peptidoglycan biosynthesis: 6, 10
- Streptomycin biosynthesis: 6, 9
- Selenocompound metabolism: 6, 17
- Glyoxylate and dicarboxylate metabolism: 6, 14
- Biotin metabolism: 6, 7
- Starch and sucrose metabolism: 6, 5
- Methane metabolism: 6, 8
- Drug metabolism - other enzymes: 6, 4
- Glucosinolate biosynthesis: 6, 1
- Limonene and pinene degradation: 5, 6
- Xylene degradation: 5, 2
- Glutathione metabolism: 5, 8
- Drug metabolism - cytochrome P450: 4, 9
- Histidine metabolism: 4, 4
- Butanoate metabolism: 4, 2
- Glycerolipid metabolism: 4, 7
- Tyrosine metabolism: 4, 5
- Benzoate degradation: 4, 3
- Aminobenzoate degradation: 4, 5
- Cyanoamino acid metabolism: 4, 2
- Phenylpropanoid biosynthesis: 4, 4
- Inositol phosphate metabolism: 3, 3
- Propanoate metabolism: 3, 5
- fatty acid beta-oxidation II (peroxisome): 3, 2
- Retinol metabolism: 3, 4
- Monoterpenoid biosynthesis: 3, 1
- Sulfur metabolism: 3, 3
- Ascorbate and aldarate metabolism: 3, 4
- D-Glutamine and D-glutamate metabolism: 3, 4
- Pentose and glucuronate interconversions: 3, 5
- Ether lipid metabolism: 3, 2
- Nitrotoluene degradation: 3, 3
- Lysine degradation: 2, 2
- molybdenum cofactor biosynthesis: 2, 5
- Galactose metabolism: 2, 4
- Naphthalene degradation: 2, 3
- Butirosin and neomycin biosynthesis: 2, 2
- Styrene degradation: 2, 3
- Aminoacyl-tRNA biosynthesis: 2, 4
- D-Alanine metabolism: 2, 3
- Taurine and hypotaurine metabolism: 2, 3
- Toluene degradation: 2, 1
- Carbon fixation in photosynthetic organisms: 2, 2
- pyoverdine I biosynthesis: 2, 0
- Glycosphingolipid biosynthesis - ganglio series: 1, 1
- Caprolactam degradation: 1, 2
- N-Glycan biosynthesis: 1, 1
- superpathway of seleno-compound metabolism: 1, 2
- pyruvate fermentation to acetate and lactate I: 1, 7
- superpathway of cytosolic glycolysis (plants), pyruvate dehydrogenase and TCA cycle: 1, 5
- Biosynthesis of type II polyketide backbone: 1, 1
- Kdo transfer to lipid IVA III (Chlamydia): 1, 3
- glycerol degradation V: 1, 1
- superpathway of (Kdo)2-lipid A biosynthesis: 1, 1
- cyanate degradation: 1, 3
- unsaturated, even numbered fatty acid beta-oxidation: 1, 2
- Biosynthesis of siderophore group nonribosomal peptides: 1, 1
- Steroid degradation: 1, 1
- Geraniol degradation: 1, 1
- C5-Branched dibasic acid metabolism: 1, 2
- enterobacterial common antigen biosynthesis: 1, 1
- Lipoic acid metabolism: 1, 1
- Biosynthesis of ansamycins: 1, 1
- assimilatory sulfate reduction II: 1, 0
- L-lysine biosynthesis I: 1, 0
- iron reduction and absorption: 1, 0
- L-methionine biosynthesis IV (archaea): 1, 0
- nitrite-dependent anaerobic methane oxidation: 1, 0

Biomass reaction Biomass Reaction: 0.4 Protein biosynthesis + 0.15 RNA transcription + 0.05 DNA replication + 0.05 Lipid + 0.2 Cofactor Pool + 20 H2O + 20 ATP => Biomass + 20 ADP + 20 Phosphate